AGORA2 Acaricomes phytoseiuli DSM 14247: Pyrimidine catabolism
Organism: Acaricomes phytoseiuli DSM 14247
9 reactions and 4 genes.

1. DUTP Diphosphatase, EC 3.6.1.-, 3.6.1.23, 3.6.1.9
   dUTP + H2O -> dUMP + H+ + Diphosphate  (cytosol)
   Genes: C501_RS0104320

2. 5-Nucleotidase (dUMP), EC 3.1.3.5, 3.1.3.89
   dUMP + H2O -> Deoxyuridine + phosphate  (cytosol)
   Genes: C501_RS0109945

3. 5-Nucleotidase (UMP), EC 3.1.3.5
   H2O + UMP -> phosphate + Uridine  (cytosol)
   Genes: C501_RS0109945

4. 5-Nucleotidase (dCMP), EC 3.1.3.5, 3.1.3.89
   dCMP + H2O -> Deoxycytidine + phosphate  (cytosol)
   Genes: C501_RS0109945

5. Deoxycytidine Deaminase, EC 3.5.4.5
   Deoxycytidine + H2O + H+ -> Deoxyuridine + Ammonium  (cytosol)
   Genes: C501_RS0106350

6. 5-Nucleotidase (CMP), EC 3.1.3.5, 3.1.3.91
   CMP + H2O -> Cytidine + phosphate  (cytosol)
   Genes: C501_RS0109945

7. Cytidine Deaminase, EC 3.5.4.5
   Cytidine + H2O + H+ -> Ammonium + Uridine  (cytosol)
   Genes: C501_RS0106350

8. 5-Nucleotidase (dTMP), EC 3.1.3.35, 3.1.3.5, 3.1.3.89
   dTMP + H2O -> phosphate + Thymidine  (cytosol)
   Genes: C501_RS0109945

9. Thymidine Phosphorylase, EC 2.4.2.2, 2.4.2.4
   phosphate + Thymidine <-> 2-Deoxy-D-ribose 1-phosphate + Thymine  (cytosol)
   Genes: C501_RS0106345